Cobalamin transport and metabolism - Neomonachus schauinslandi (Hawaiian monk seal)
KEGG pathway nsu04980
Organism: Neomonachus schauinslandi (Hawaiian monk seal) (Eukaryotes > Animals > Mammals > Carnivora)
The steps and any description are KEGG's general ones. This genome's genes are matched to them by orthology.
Class: Organismal Systems > Digestive system

Interactions and regulation (reference wiring, genes placed by orthology)
  TCN1 binds Cyanocobalamin/Methylcobalamin/Cobamide coenzyme.
  ZNF76/ZNF143 binds HCFC1.
  ZNF76/ZNF143 is linked to THAP11 (relation type not given).
  HCFC1 induces expression of MMACHC.
  MMAB activates Cob(II)alamin by binding.
  Cobamide coenzyme activates MMUT.
  Cobamide coenzyme binds MMAA/110576384 [MMAA].
  MMAA/110576384 [MMAA] binds MMUT.
  CBLIF binds Cyanocobalamin/Methylcobalamin/Cobamide coenzyme.
  TCN2 binds Cyanocobalamin/Methylcobalamin/Cobamide coenzyme.
  TCN2 binds CD320.
  CD320 binds TCN2.
  TCN2 dissociates from Cyanocobalamin/Methylcobalamin/Cobamide coenzyme.
  Hydroxocobalamin/Cyanocobalamin/Methylcobalamin activates MMACHC by binding.
  Cob(II)alamin binds MMADHC.
  Cob(II)alamin activates MMADHC by binding.
  MMADHC changes state to Cob(II)alamin.
  [Methionine synthase]-cob(II)alamin activates MTRR by binding.

Genes
  MTR (110585954): methionine synthase isoform X1 [K00548; EC 2.1.1.13]
  MTRR (110591583): methionine synthase reductase [K00597; EC 1.16.1.8]
  MMAB (110592491): cob(I)alamin adenosyltransferase [K00798; EC 2.5.1.17]
  MMUT (110581949): methylmalonyl-CoA mutase [K01847; EC 5.4.99.2]
  ABCD4 (110571727): lysosomal cobalamin transporter ABCD4 isoform X1 [K05678; EC 7.6.2.8]
  CD320 (110593891): CD320 antigen isoform X1 [K06734]
  MMAA (110571196): GTPase [K07588; EC 3.6.5.-]
  110576384: GTPase [K07588; EC 3.6.5.-]
  110574946: peroxiredoxin-1-like [K13279; EC 1.11.1.24]
  PRDX1 (110575006): peroxiredoxin-1 isoform X2 [K13279; EC 1.11.1.24]
  110578980: peroxiredoxin-1-like [K13279; EC 1.11.1.24]
  110579778: peroxiredoxin-1-like [K13279; EC 1.11.1.24]
  110581716: peroxiredoxin-1-like [K13279; EC 1.11.1.24]
  110592809: peroxiredoxin-1-like [K13279; EC 1.11.1.24]
  123325293: peroxiredoxin-1-like [K13279; EC 1.11.1.24]
  CBLIF (123326213): gastric intrinsic factor [K14615]
  LMBRD1 (110582034): LMBR1 domain-containing protein 1 [K14617]
  MMACHC (110575005): cyanocobalamin reductase (cyanide-eliminating) / alkylcobalamin dealkylase [K14618; EC 1.16.1.6, 2.5.1.151]
  TCN2 (110592486): transcobalamin-2 [K14619]
  HCFC1 (110574516): host cell factor 1 isoform X1 [K14966]
  ZNF76 (110575608): zinc finger protein 143/76 [K20828]
  ZNF143 (110576570): zinc finger protein 143/76 [K20828]
  THAP11 (110592545): THAP domain-containing protein 11 [K23211]
  TCN1 (110576162): transcobalamin-1 [K25741]
  MMADHC (110591822): cobalamin trafficking protein CblD [K26006]
